Pyrimidine degradation in Halanaeroarchaeum sulfurireducens HSR2

Genome GCF_001011115.1 (Euryarchaeota); 5 of 7 orthologous groups present.

- SsuD, Pyrimidine monooxygenase RutA (COG2141; EC 1.14.99.46): HLASF_RS02020 (WP_050047743.1, 327 aa), HLASF_RS02340 (WP_050047799.1, 327 aa)
  (1) uracil + FMNH2 + NADH + O2 = (Z)-3-ureidoacrylate + FMN + NAD(+) + H2O + H(+). (2) thymine + FMNH2 + NADH + O2 = (Z)-2-methylureidoacrylate + FMN + NAD(+) + H2O + H(+)
- PncA, Ureidoacrylate amidohydrolase (COG1335; EC 3.5.1.110): HLASF_RS01285 (WP_050047610.1, 190 aa)
  (1) (Z)-3-ureidoacrylate + H2O + H(+) = (Z)-3-aminoacrylate + NH4(+) + CO2. (2) (Z)-2-methylureidoacrylate + H2O + H(+) = (Z)-2-methylaminoacrylate + NH4(+) + CO2
- RidA, Enamine deaminase RidA (COG0251; EC 3.5.99.10): HLASF_RS01145 (WP_050047588.1, 127 aa)
  (1) 2-iminobutanoate + H2O = 2-oxobutanoate + NH4(+). (2) 2-iminopropanoate + H2O = pyruvate + NH4(+)
- NfnB, Malonic semialdehyde reductase (COG0778; EC 1.1.1.298): HLASF_RS08450 (WP_079977821.1, 257 aa)
  3-hydroxypropanoate + NADP(+) = 3-oxopropanoate + NADPH + H(+)
- YdfG, 3-hydroxy acid dehydrogenase (COG4221; 1.1.1.298;EC 1.1.1.381): HLASF_RS03230 (WP_050047953.1, 270 aa), HLASF_RS03765 (WP_050049320.1, 247 aa)
  3-hydroxypropanoate + NADP(+) = 3-oxopropanoate + NADPH + H(+); L-allo-threonine + NADP(+) = aminoacetone + CO2 + NADPH
Not found in this genome: RutF (COG1853), UraA (COG2233)
